A KEGG organism pathway
Organism: Macaca nemestrina (pig-tailed macaque) (Eukaryotes > Animals > Mammals > Primates)
The steps and any description are KEGG's general ones. This genome's genes are matched to them by orthology.

## Interactions and regulation (reference wiring, genes placed by orthology)
* Key: -> activation, -| inhibition, => induced expression, =| repressed expression, --- binding, -+- dissociation, ..> indirect effect, -/- lost interaction, ... state change.
* NOS1 is linked to GUCY1A1 group (GUCY1A1, GUCY1A2, GUCY1B1, 105490737 [GUCY1B]) and HRAS/KRAS/NRAS via Nitric oxide
* HRAS/KRAS/NRAS -> BRAF/RAF1/ARAF
* BRAF/RAF1/ARAF -> MAP2K1/MAP2K2
* MAP2K1/MAP2K2 -> MAPK1/MAPK3
* MAPK1/MAPK3 -> PLA2G4C group (PLA2G4C, PLA2G4A, PLA2G4F, PLA2G4D, PLA2G4E, PLA2G4B)
* PLA2G4C group is linked to PRKCA/PRKCB/PRKCG via Arachidonate
* PRKCA/PRKCB/PRKCG is linked to CACNA1A via Calcium cation
* CACNA1A is linked to Calcium cation via PRKCA/PRKCB/PRKCG
* GUCY1A1 group is linked to PRKG1/PRKG2 via 3',5'-Cyclic GMP
* PRKG1/PRKG2 -> PPP1R17
* PPP1R17 -| PPP2R1B group (PPP2R1B, PPP2R1A, PPP2CA, PPP2CB)
* PPP2R1B group -| MAP2K1/MAP2K2; MAPK1/MAPK3; PRKCA/PRKCB/PRKCG
* GRID2 is linked to L-Glutamate (relation type not given)
* GRM1 is linked to L-Glutamate (relation type not given)
* GRM1 -> GNA12 group (GNA12, GNAO1, GNAZ, GNAI1, GNAI3, GNAI2, GNA13, 105470577 [GNAS], 105470579 [GNAS]); GNAQ/GNA11
* GNAQ/GNA11 -> PLCB3 group (PLCB3, PLCB4, PLCB1, PLCB2)
* PLCB3 group is linked to PRKCA/PRKCB/PRKCG via Diacylglycerol
* PLCB3 group is linked to ITPR1/ITPR2/ITPR3 via D-myo-Inositol 1,4,5-trisphosphate
* GNA12 group -> PLA2G4C group
* GRIA1/GRIA2/GRIA3 is linked to L-Glutamate (relation type not given)
* GRIA1/GRIA2/GRIA3 -> LYN
* LYN -> PRKCA/PRKCB/PRKCG
* RYR1 is linked to Calcium cation and CACNA1A via PRKCA/PRKCB/PRKCG
* CRH -> CRHR1
* CRHR1 -> GNA12 group
* IGF1 -> IGF1R
* IGF1R -> GNA12 group

## Genes
* PRKCA (105469029): protein kinase C alpha type isoform X1 [K02677; EC 2.7.11.13]
* HRAS (105494134): GTPase HRas isoform X1 [K02833]
* PPP2R1B (105493624): serine/threonine-protein phosphatase 2A 65 kDa regulatory subunit A beta isoform isoform X1 [K03456]
* PPP2R1A (105497074): serine/threonine-protein phosphatase 2A 65 kDa regulatory subunit A alpha isoform [K03456]
* CACNA1A (105499905): voltage-dependent calcium channel P/Q type alpha-1A [K04344]
* GNA12 (105483392): guanine nucleotide-binding protein subunit alpha-12 [K04346]
* BRAF (105471274): serine/threonine-protein kinase B-raf isoform X1 [K04365; EC 2.7.11.1]
* RAF1 (105477727): RAF proto-oncogene serine/threonine-protein kinase isoform X1 [K04366; EC 2.7.11.1]
* MAP2K1 (105488275): dual specificity mitogen-activated protein kinase kinase 1 [K04368; EC 2.7.12.2]
* MAP2K2 (105485357): dual specificity mitogen-activated protein kinase kinase 2 isoform X1 [K04369; EC 2.7.12.2]
* MAPK1 (105480656): LOW QUALITY PROTEIN: mitogen-activated protein kinase 1 [K04371; EC 2.7.11.24]
* MAPK3 (105482882): mitogen-activated protein kinase 3 [K04371; EC 2.7.11.24]
* PPP2CA (105467143): serine/threonine-protein phosphatase 2A catalytic subunit alpha isoform isoform X1 [K04382; EC 3.1.3.16]
* PPP2CB (105481960): serine/threonine-protein phosphatase 2A catalytic subunit beta isoform isoform X1 [K04382; EC 3.1.3.16]
* GNAO1 (105494072): guanine nucleotide-binding protein G(o) subunit alpha isoform X1 [K04534]
* GNAZ (105498503): guanine nucleotide-binding protein G(z) subunit alpha [K04535]
* CRHR1 (105468357): corticotropin releasing hormone receptor 1 [K04578]
* GRM1 (105488979): metabotropic glutamate receptor 1 [K04603]
* GNAI1 (105475385): guanine nucleotide-binding protein G(i) subunit alpha-1 isoform X1 [K04630]
* GNAI3 (105479273): LOW QUALITY PROTEIN: guanine nucleotide-binding protein G(k) subunit alpha [K04630]
* GNAI2 (105480474): guanine nucleotide-binding protein G(i) subunit alpha-2 isoform X1 [K04630]
* 105470577: guanine nucleotide-binding protein G(s) subunit alpha isoforms XLas isoform X1 [K04632]
* 105470579: neuroendocrine secretory protein 55 [K04632]
* GNAQ (105498714): guanine nucleotide-binding protein G(q) subunit alpha [K04634]
* GNA11 (105485659): guanine nucleotide-binding protein subunit alpha-11 [K04635]
* GNA13 (105469013): guanine nucleotide-binding protein subunit alpha-13 isoform X1 [K04639]
* ITPR1 (105477623): inositol 1,4,5-trisphosphate receptor type 1 isoform X1 [K04958]
* ITPR2 (105492154): inositol 1,4,5-trisphosphate receptor type 2 isoform X1 [K04959]
* ITPR3 (105474470): inositol 1,4,5-trisphosphate receptor type 3 [K04960]
* RYR1 (105495636): LOW QUALITY PROTEIN: ryanodine receptor 1 [K04961]
* IGF1R (105479398): insulin-like growth factor 1 receptor isoform X1 [K05087; EC 2.7.10.1]
* GRIA1 (105482410): glutamate receptor 1 [K05197]
* GRIA2 (105488623): glutamate receptor 2 [K05198]
* GRIA3 (105468430): glutamate receptor 3 [K05199]
* GRID2 (105479619): glutamate receptor delta-2 subunit [K05207]
* CRH (105482189): corticoliberin [K05256]
* IGF1 (105493817): insulin-like growth factor I isoform X3 [K05459]
* LYN (105482277): tyrosine-protein kinase Lyn isoform X1 [K05854; EC 2.7.10.2]
* PLCB3 (105469511): 1-phosphatidylinositol 4,5-bisphosphate phosphodiesterase beta-3 [K05858; EC 3.1.4.11]
* PLCB4 (105481530): 1-phosphatidylinositol 4,5-bisphosphate phosphodiesterase beta-4 isoform X1 [K05858; EC 3.1.4.11]
* PLCB1 (105481533): 1-phosphatidylinositol 4,5-bisphosphate phosphodiesterase beta-1 isoform X1 [K05858; EC 3.1.4.11]
* PLCB2 (105492354): 1-phosphatidylinositol 4,5-bisphosphate phosphodiesterase beta-2 isoform X1 [K05858; EC 3.1.4.11]
* PRKG1 (105481070): cGMP-dependent protein kinase 1 isoform X1 [K07376; EC 2.7.11.12]
* KRAS (105492133): GTPase KRas isoform X1 [K07827]
* NRAS (105479146): GTPase NRas [K07828]
* PPP1R17 (105475827): protein phosphatase 1 regulatory subunit 17 [K08067]
* ARAF (105463916): serine/threonine-protein kinase A-Raf isoform X1 [K08845; EC 2.7.11.1]
* GUCY1A1 (105488610): guanylate cyclase soluble subunit alpha-1 isoform X1 [K12318; EC 4.6.1.2]
* GUCY1A2 (105493756): guanylate cyclase soluble subunit alpha-2 [K12318; EC 4.6.1.2]
* GUCY1B1 (105488612): guanylate cyclase soluble subunit beta-1 isoform X1 [K12319; EC 4.6.1.2]
* 105490737: LOW QUALITY PROTEIN: guanylate cyclase soluble subunit beta-2-like [K12319; EC 4.6.1.2]
* NOS1 (105495113): nitric oxide synthase, brain isoform X1 [K13240; EC 1.14.13.39]
* PLA2G4C (105478690): cytosolic phospholipase A2 gamma [K16342; EC 3.1.1.4]
* PLA2G4A (105484603): cytosolic phospholipase A2 isoform X1 [K16342; EC 3.1.1.4]
* PLA2G4F (105491717): cytosolic phospholipase A2 zeta isoform X1 [K16342; EC 3.1.1.4]
* PLA2G4D (105491721): cytosolic phospholipase A2 delta isoform X1 [K16342; EC 3.1.1.4]
* PLA2G4E (105491749): cytosolic phospholipase A2 epsilon isoform X1 [K16342; EC 3.1.1.4]
* PLA2G4B (105493178): cytosolic phospholipase A2 beta [K16342; EC 3.1.1.4]
* PRKG2 (105463319): cGMP-dependent protein kinase 2 isoform X1 [K19477; EC 2.7.11.12]
* PRKCB (105485029): protein kinase C beta type isoform X1 [K19662; EC 2.7.11.13]
* PRKCG (105497021): protein kinase C gamma type [K19663; EC 2.7.11.13]

This pathway is Long-term depression - Macaca nemestrina (pig-tailed macaque).
KEGG pathway mni04730
Class: Organismal Systems > Nervous system
